Nutrient uptake > nitrogen assimilation > nitrate uptake system > nitrate-CPK-NLP signalling network
Pisum sativum, MapMan bin assignment (PLAZA 5.0)

Identifier: 25.1.2.4
Parent bin: Nutrient uptake > nitrogen assimilation > nitrate uptake system
Child terms with annotated genes: Nutrient uptake > nitrogen assimilation > nitrate uptake system > nitrate-CPK-NLP signalling network > transcription factor (NLP6/7) (1)

Nutrient uptake > nitrogen assimilation > nitrate uptake system > nitrate-CPK-NLP signalling network > transcription factor (NLP6/7) (1):
Psat6g197400
